A KEGG organism pathway
Organism: Kolteria novifilia (Prokaryotes > Bacteria > Planctomycetota > Kolteria)
Derived from the reference map by orthology, which does not show that the pathway is active here.
Only part of this genome's gene assignments is listed here.

Reaction sequence 1
1) Pimeloyl-[acyl-carrier protein] => 8-Amino-7-oxononanoate. Pimeloyl-[acyl-carrier protein] + L-Alanine <=> 8-Amino-7-oxononanoate + Acyl-carrier protein + CO2 (R10124, EC 2.3.1.47). Catalysed by 8-amino-7-oxononanoate synthase: bioF (Pan216_35960).
2) New starting compound: Pimeloyl-CoA => 8-Amino-7-oxononanoate. Pimeloyl-CoA + L-Alanine <=> 8-Amino-7-oxononanoate + CoA + CO2 (R03210, EC 2.3.1.47). Catalysed by 8-amino-7-oxononanoate synthase: bioF.
3) 8-Amino-7-oxononanoate => 7,8-Diaminononanoate. S-Adenosyl-L-methionine + 8-Amino-7-oxononanoate <=> S-Adenosyl-4-methylthio-2-oxobutanoate + 7,8-Diaminononanoate (R03231, EC 2.6.1.62). Catalysed by adenosylmethionine---8-amino-7-oxononanoate aminotransferase: bioK (Pan216_57370).
4) 7,8-Diaminononanoate => Dethiobiotin. ATP + 7,8-Diaminononanoate + CO2 <=> ADP + Orthophosphate + Dethiobiotin (R03182, EC 6.3.3.3). Catalysed by dethiobiotin synthetase: bioD (Pan216_50070).
5) Dethiobiotin => Biotin. Dethiobiotin + Sulfur donor + 2 S-Adenosyl-L-methionine + 2 e- + 2 H+ <=> Biotin + 2 L-Methionine + 2 5'-Deoxyadenosine (R01078, EC 2.8.1.6). Catalysed by biotin synthase: bioB (Pan216_05960).

Further reactions
* Malonyl-[acp] methyl ester => 3-Ketoglutaryl-[acp] methyl ester. Malonyl-[acp] methyl ester + Malonyl-[acyl-carrier protein] <=> 3-Ketoglutaryl-[acp] methyl ester + CO2 + Acyl-carrier protein (R10115, EC 2.3.1.179). Catalysed by 3-oxoacyl-[acyl-carrier-protein] synthase II: fabF_1 (Pan216_01180), fabF_2 (Pan216_24990), fabF_3 (Pan216_42380), fabF_4 (Pan216_46650), fabF_5 (Pan216_48300), fabF_6 (Pan216_48310), fabF_7 (Pan216_50880), fabF_8 (Pan216_55600).
* Enoylglutaryl-[acp] methyl ester => Glutaryl-[acp] methyl ester. Enoylglutaryl-[acp] methyl ester + NADPH + H+ <=> Glutaryl-[acp] methyl ester + NADP+ (R10118, EC 1.3.1.10). Catalysed by enoyl-[acyl-carrier protein] reductase I: fabI_1 (Pan216_14890), fabI_2 (Pan216_56820).
* Glutaryl-[acp] methyl ester => 3-Ketopimeloyl-[acp] methyl ester. Glutaryl-[acp] methyl ester + Malonyl-[acyl-carrier protein] <=> 3-Ketopimeloyl-[acp] methyl ester + CO2 + Acyl-carrier protein (R10119, EC 2.3.1.179). Catalysed by 3-oxoacyl-[acyl-carrier-protein] synthase II: fabF_1, fabF_2, fabF_3, fabF_4, fabF_5, fabF_6, fabF_7, fabF_8.
* Enoylpimeloyl-[acp] methyl ester => Pimeloyl-[acyl-carrier protein] methyl ester. Enoylpimeloyl-[acp] methyl ester + NADPH + H+ <=> Pimeloyl-[acyl-carrier protein] methyl ester + NADP+ (R10122, EC 1.3.1.10). Catalysed by enoyl-[acyl-carrier protein] reductase I: fabI_1, fabI_2.
* 8-Amino-7-(carboxyamino)nonanoate => Dethiobiotin. 8-Amino-7-(carboxyamino)nonanoate + ATP <=> Dethiobiotin + ADP + Orthophosphate (R12934, EC 6.3.3.3). Catalysed by dethiobiotin synthetase: bioD.
* Biotin => Biotinyl-5'-AMP. ATP + Biotin <=> Diphosphate + Biotinyl-5'-AMP (R01074, EC 6.3.4.15). Catalysed by BirA family transcriptional regulator, biotin operon repressor / biotin---[acetyl-CoA-carboxylase] ligase: birA (Pan216_45290).
* Biotinyl-5'-AMP => Holo-[carboxylase]. Biotinyl-5'-AMP + Apo-[carboxylase] <=> AMP + Holo-[carboxylase] (R05145, EC 6.3.4.15). Catalysed by BirA family transcriptional regulator, biotin operon repressor / biotin---[acetyl-CoA-carboxylase] ligase: birA.

Name of this pathway: Biotin metabolism - Kolteria novifilia
KEGG pathway knv00780
Class: Metabolism > Metabolism of cofactors and vitamins

Modules complete in this genome
* Biotin biosynthesis, pimeloyl-ACP/CoA => biotin (M00123)
